# bipolar disorder pathway

Organism: Pan paniscus
Source: Rat Genome Database Pathway Ontology annotations
Evidence codes: ISO sequence orthology

As categorized by the DSM-IV, bipolar disorder is a form of mood disorder characterized by a variation of mood between a phase of manic or hypomanic elation, hyperactivity and hyper imagination, and a depressive phase of inhibition, slowness to conceive ideas and move, and anxiety or sadness. Together these form what is commonly known as manic depression. Manic depression, with its two principal sub-types, bipolar disorder and major depression, was first clinically described near the end of the 19th century by psychiatrist Emil Kraepelin, who published his account of the disease in his Textbook of Psychiatry. DSM-IV is the Diagnostic and Statistical Manual of Mental Disorders, published by the American Psychiatric Association, is the handbook used most often in diagnosing mental disorders in the United States and other countries.

Genes annotated directly (1):
- SSTR5 (somatostatin receptor 5): ISO PMID:12192619

Identifier: PW:0000242
Parent terms: is a neuropsychiatric disease pathway
